Organism: Candidatus Brocadia fulgida. Proteins placed by automatic annotation (unreviewed entries).

Sub-pathway: D-alanine from L-alanine
Step 1 of 1: alanine racemase (EC 5.1.1.1). Genes: BROFUL_00288 (A0A0M2UY32)
  L-alanine = D-alanine [RHEA:20249]

Pathway: D-alanine biosynthesis (amino-acid biosynthesis) in Candidatus Brocadia fulgida.
